Organism: Salibacterium qingdaonense. Proteins placed by automatic annotation (unreviewed entries).

Sub-pathway: dUMP from dCTP
Step 1 of 1: dCTP deaminase (dUMP-forming) (EC 3.5.4.30). Genes: dcd (SAMN04488054_1027, A0A1I4IFJ3)
  dCTP + 2 H2O = dUMP + NH4(+) + diphosphate [RHEA:19205]

Pathway: dUMP biosynthesis (pyrimidine metabolism) in Salibacterium qingdaonense.
